L-tryptophan biosynthesis in Lacicoccus alkaliphilus DSM 16010

Class: Amino-acid biosynthesis. Proteins placed by automatic annotation (unreviewed entries).

Sub-pathway: L-tryptophan from chorismate
Step 2 of 5: anthranilate phosphoribosyltransferase (EC 2.4.2.18). Genes: trpD (SAMN02745189_01485, A0A1M7FM05)
  N-(5-phospho-beta-D-ribosyl)anthranilate + diphosphate = 5-phospho-alpha-D-ribose 1-diphosphate + anthranilate [RHEA:11768]
Step 3 of 5: phosphoribosylanthranilate isomerase (EC 5.3.1.24). Genes: trpF (SAMN02745189_01487, A0A1M7FM92)
  N-(5-phospho-beta-D-ribosyl)anthranilate = 1-(2-carboxyphenylamino)-1-deoxy-D-ribulose 5-phosphate [RHEA:21540]
Step 4 of 5: indole-3-glycerol-phosphate synthase (EC 4.1.1.48). Genes: trpC (SAMN02745189_01486, A0A1M7FM97)
  1-(2-carboxyphenylamino)-1-deoxy-D-ribulose 5-phosphate + H(+) = (1S,2R)-1-C-(indol-3-yl)glycerol 3-phosphate + CO2 + H2O [RHEA:23476]
Step 5 of 5: tryptophan synthase (EC 4.2.1.20). Genes: trpA (SAMN02745189_01489, A0A1M7FLH2), trpB (SAMN02745189_01488, A0A1M7FMN8)
  (1S,2R)-1-C-(indol-3-yl)glycerol 3-phosphate + L-serine = D-glyceraldehyde 3-phosphate + L-tryptophan + H2O [RHEA:10532]
